Threonine biosynthesis in Marmoricola solisilvae YR1

Genome GCF_031656915.1 (Actinomycetota); 3 of 3 orthologous groups present.

- ThrB, Homoserine kinase (COG0083; EC 2.7.1.39): Q9R13_RS18540 (WP_310962647.1, 302 aa)
- SrkA, Homoserine kinase (COG2334; EC 2.7.1.39): Q9R13_RS11620 (WP_310961344.1, 257 aa)
- ThrC, Threonine synthase (COG0498; EC 4.2.3.1): Q9R13_RS16650 (WP_310965112.1, 424 aa), Q9R13_RS18535 (WP_310962646.1, 360 aa)
